A KEGG organism pathway
Organism: Meriones unguiculatus (Mongolian gerbil) (Eukaryotes > Animals > Mammals > Rodents)
Genes are placed on KEGG's reference pathway by orthology. The organism may not use every step.

Reaction sequence 1
1. C22970 => C22971. C22970 + H2O <=> C22971 + Hexadecanoic acid (R13398, EC 3.-.-.-). Catalysed by GPI inositol-deacylase: Pgap1 (110559868).
2. C22971 => C22963. C22971 + H2O <=> C22963 + Ethanolamine phosphate (R13399, EC 3.1.-.-). Catalysed by ethanolamine phosphate phosphodiesterase: Mppe1 (110562439).
3. C22963 => C22964. C22963 + H2O <=> C22964 + Unsaturated fatty acid (R13394, EC 3.1.1.-). Catalysed by post-GPI attachment to proteins factor 3: Pgap3 (110562947).
4. C22964 => C22965. C22964 + Stearoyl-CoA <=> C22965 + CoA (R13396, EC 2.3.1.-). Catalysed by post-GPI attachment to proteins factor 2: Pgap2 (110557544).

Reaction sequence 2
1. 1-Phosphatidyl-D-myo-inositol => (GlcNAc)1 (Ino-P)1. UDP-N-acetyl-D-glucosamine + 1-Phosphatidyl-D-myo-inositol <=> UDP + G00143 (R05916, EC 2.4.1.198). Catalysed by phosphatidylinositol N-acetylglucosaminyltransferase subunit A: Piga (110539383), 110549096; phosphatidylinositol N-acetylglucosaminyltransferase subunit H: Pigh (110557047); phosphatidylinositol N-acetylglucosaminyltransferase subunit C: Pigc (110556826); phosphatidylinositol N-acetylglucosaminyltransferase subunit Q: Pigq (110548699); phosphatidylinositol N-acetylglucosaminyltransferase subunit P: Pigp (110560964).
2. (GlcNAc)1 (Ino-P)1 => (GlcN)1 (Ino-P)1. G00143 + H2O <=> G00144 + Acetate (R05917, EC 3.5.1.89). Catalysed by N-acetylglucosaminylphosphatidylinositol deacetylase: Pigl (110549787).
3. (GlcN)1 (Ino-P)1 => (GlcN)1 (Ino(acyl)-P)1. G00144 + Palmitoyl-CoA <=> G00145 + CoA (R05918, EC 2.3.-.-). Catalysed by glucosaminylphosphatidylinositol acyltransferase: Pigw (110555250).
4. (GlcN)1 (Ino(acyl)-P)1 => (GlcN)1 (Ino(acyl)-P)1 (Man)1. Dolichyl phosphate D-mannose + G00145 <=> Dolichyl phosphate + G00146 (R05919, EC 2.4.1.-). Catalysed by GPI mannosyltransferase 1 subunit M: Pigm (110556699); GPI mannosyltransferase 1 subunit X: Pigx (110553290).
5. (GlcN)1 (Ino(acyl)-P)1 (Man)1 <=> (GlcN)1 (Ino(acyl)-P)1 (Man)2. G00146 + Dolichyl phosphate D-mannose <=> G13128 + Dolichyl phosphate (R12350, EC 2.4.1.-). Catalysed by GPI mannosyltransferase 2: Pigv (110552377).
6. (GlcN)1 (Ino(acyl)-P)1 (Man)2 <=> (GlcN)1 (Ino(acyl)-P)1 (Man)2 (EtN)1 (P)1. G13128 + Phosphatidylethanolamine <=> G00148 + 1,2-Diacyl-sn-glycerol (R12351, EC 2.7.-.-). Catalysed by GPI ethanolamine phosphate transferase 1: Pign (110558850).
7. (GlcN)1 (Ino(acyl)-P)1 (Man)2 (EtN)1 (P)1 => (GlcN)1 (Ino(acyl)-P)1 (Man)3 (EtN)1 (P)1. Dolichyl phosphate D-mannose + G00148 <=> Dolichyl phosphate + G00149 (R05922, EC 2.4.1.-). Catalysed by GPI mannosyltransferase 3: Pigb (110549127).
8. (GlcN)1 (Ino(acyl)-P)1 (Man)3 (EtN)1 (P)1 => (GlcN)1 (Ino(acyl)-P)1 (Man)3 (EtN)2 (P)2. Phosphatidylethanolamine + G00149 <=> 1,2-Diacyl-sn-glycerol + G13044 (R08107, EC 2.7.-.-). Catalysed by GPI ethanolamine phosphate transferase 2/3 subunit F: Pigf (110552344); GPI ethanolamine phosphate transferase 3 subunit O: Pigo (110547129).
9. (GlcN)1 (Ino(acyl)-P)1 (Man)3 (EtN)2 (P)2 => (GlcN)1 (Ino(acyl)-P)1 (Man)3 (EtN)3 (P)3. Phosphatidylethanolamine + G13044 <=> 1,2-Diacyl-sn-glycerol + G13152 (R12702, EC 2.7.-.-). Catalysed by GPI ethanolamine phosphate transferase 2/3 subunit F: Pigf; ethanolamine phosphate transferase 2 subunit G: Pigg (110553617).

Further reactions
(GlcN)1 (Ino-P)1 => 6-(alpha-D-glucosaminyl)-1D-myo-inositol. G00144 + H2O <=> 6-(alpha-D-glucosaminyl)-1D-myo-inositol + Phosphatidate (R06623, EC 3.1.4.50). Catalysed by glycosylphosphatidylinositol phospholipase D: Gpld1 (110551065).
Dolichyl phosphate D-mannose + (GlcN)1 (Ino(acyl)-P)1 (Man)3 (EtN)1 (P)1 => (GlcN)1 (Ino(acyl)-P)1 (Man)4 (EtN)1 (P)1. Dolichyl phosphate D-mannose + G00149 <=> Dolichyl phosphate + G00140 (R07129, EC 2.4.1.-). Catalysed by GPI mannosyltransferase 4: Pigz (110553296).
(GlcN)1 (Ino(acyl)-P)1 (Man)4 (EtN)1 (P)1 + Phosphatidylethanolamine => (GlcN)1 (Ino(acyl)-P)1 (Man)4 (EtN)2 (P)2. Phosphatidylethanolamine + G00140 <=> 1,2-Diacyl-sn-glycerol + G00141 (R05923, EC 2.7.-.-). Catalysed by GPI ethanolamine phosphate transferase 2/3 subunit F: Pigf; GPI ethanolamine phosphate transferase 3 subunit O: Pigo.
(GlcN)1 (Ino(acyl)-P)1 (Man)4 (EtN)2 (P)2 + Phosphatidylethanolamine => (GlcN)1 (Ino(acyl)-P)1 (Man)4 (EtN)3 (P)3. Phosphatidylethanolamine + G00141 <=> 1,2-Diacyl-sn-glycerol + G00151 (R05924, EC 2.7.-.-). Catalysed by GPI ethanolamine phosphate transferase 2/3 subunit F: Pigf; ethanolamine phosphate transferase 2 subunit G: Pigg.
C22972 => Hexadecanoic acid + C22966. C22972 + H2O <=> C22966 + Hexadecanoic acid (R12687, EC 3.-.-.-). Catalysed by GPI inositol-deacylase: Pgap1.
C22966 => C22967. C22966 + H2O <=> C22967 + Unsaturated fatty acid (R13395, EC 3.1.1.-). Catalysed by post-GPI attachment to proteins factor 3: Pgap3.
(GlcN)1 (Man)3 (EtN)2 (P)2 (protein)1 (Ino-P)1 => (GalNAc)1 (GlcN)1 (Man)3 (EtN)2 (P)2 (protein)1 (Ino-P)1. UDP-N-acetyl-D-galactosamine + G13046 <=> UDP + G13350 (R13390). Catalysed by post-GPI attachment to proteins factor 4: Pgap4 (110566094).
(GalNAc)1 (GlcN)1 (Man)3 (EtN)2 (P)2 (protein)1 (Ino-P)1 => (Gal)1 (GalNAc)1 (GlcN)1 (Man)3 (EtN)2 (P)2 (protein)1 (Ino-P)1. UDP-D-galactose + G13350 <=> UDP + G13351 (R13391, EC 2.4.1.62). Catalysed by ganglioside galactosyltransferase: B3galt4 (110543490).

Other genes on the map
Gpaa1 (110562113): GPI-anchor transamidase subunit GAA1 [K05289]
Pigk (110557424): GPI-anchor transamidase subunit K [K05290]
Pigs (110550152): GPI-anchor transamidase subunit S [K05291]
Pigt (110563388): GPI-anchor transamidase subunit T [K05292]
Pigu (110550553): GPI-anchor transamidase subunit U [K05293]

The pathway described above: Glycosylphosphatidylinositol (GPI)-anchor biosynthesis - Meriones unguiculatus (Mongolian gerbil)
KEGG pathway mun00563
Class: Metabolism > Glycan biosynthesis and metabolism

Modules complete in this genome
GPI-anchor remodeling (M00983)
